One subsystem of EMBL GEMs Desulfuromonas thiophila DSM 8987, a genome-scale metabolic model of Desulfuromonas thiophila DSM 8987: 10 reactions and 7 genes.
The model file names no subsystems; reactions are grouped by the subsystem or pathway that their identifiers have in BiGG, VMH, KEGG or MetaCyc, so a group may be only a fragment of its pathway.

1. Glucose 6-phosphate dehydrogenase, EC 1.1.1.49
   D-Glucose 6-phosphate + NADP+ ⇌ 6-phospho-D-glucono-1,5-lactone + H+ + NADPH  (cytosol)
   Genes: WP_092079500.1

2. 6-phosphogluconolactonase, EC 3.1.1.31
   6-phospho-D-glucono-1,5-lactone + H2O → 6-Phospho-D-gluconate + H+  (cytosol)
   Genes: WP_092079503.1

3. Phosphogluconate dehydrogenase, EC 1.1.1.44
   6-Phospho-D-gluconate + NADP+ → CO2 + NADPH + D-Ribulose 5-phosphate  (cytosol)
   Genes: WP_092079497.1

4. Ribulose 5-phosphate 3-epimerase, EC 5.1.3.1
   D-Ribulose 5-phosphate ⇌ D-Xylulose 5-phosphate  (cytosol)
   Genes: WP_092076861.1

5. Transketolase, EC 2.2.1.1
   Alpha-D-Ribose 5-phosphate + D-Xylulose 5-phosphate ⇌ Glyceraldehyde 3-phosphate + Sedoheptulose 7-phosphate  (cytosol)
   Genes: WP_092079455.1

6. Transaldolase, EC 2.2.1.2
   Glyceraldehyde 3-phosphate + Sedoheptulose 7-phosphate ⇌ D-Erythrose 4-phosphate + D-Fructose 6-phosphate  (cytosol)
   Genes: WP_092076837.1

7. Transketolase, EC 2.2.1.1
   D-Erythrose 4-phosphate + D-Xylulose 5-phosphate ⇌ D-Fructose 6-phosphate + Glyceraldehyde 3-phosphate  (cytosol)
   Genes: WP_092079455.1

8. Ribose-5-phosphate isomerase, EC 5.3.1.6
   Alpha-D-Ribose 5-phosphate ⇌ D-Ribulose 5-phosphate  (cytosol)
   Genes: WP_092077117.1

9. Glucose 6 phosphate isomerase, EC 5.3.1.9
   D-Glucose 6-phosphate ⇌ Beta D glucose 6 phosphate  (cytosol)

10. Beta-D-Glucose-6-phosphate NADP+ 1-oxoreductase, EC 1.1.1.49
   NADP+ + Beta D glucose 6 phosphate → 6-phospho-D-glucono-1,5-lactone + H+ + NADPH  (cytosol)
   Genes: WP_092079500.1

Genes: WP_092079500.1, WP_092079497.1, WP_092079503.1, WP_092076861.1, WP_092077117.1, WP_092076837.1, WP_092079455.1

Subsystem: Pentose phosphate pathway